Organism: Mus musculus (translated from human by orthology)
Modification: phosphorylation
Evidence: text mining, prediction, high-throughput screens or automatic expansion of pathway diagrams; not curated as such by hand; the effect may be indirect

Proteins and sites reported downstream:
Aurkb: Thr237 [RLIMS-P; PMID 24632603]

Upstream protein: Aurkc
Protein name: Aurora kinase C